Lanosterol biosynthesis in Metschnikowia bicuspidata

Class: Terpene metabolism. Proteins placed by automatic annotation (unreviewed entries).

Sub-pathway: lanosterol from farnesyl diphosphate
Step 1 of 3: squalene synthase (EC 2.5.1.21). Genes: METBISCDRAFT_21229 (A0A4P9ZIX9)
  2 (2E,6E)-farnesyl diphosphate + NADPH + H(+) = squalene + 2 diphosphate + NADP(+) [RHEA:32295]
  2 (2E,6E)-farnesyl diphosphate + NADH + H(+) = squalene + 2 diphosphate + NAD(+) [RHEA:32299]
Step 2 of 3: squalene monooxygenase (EC 1.14.14.17). Genes: METBISCDRAFT_29589 (A0A4V1J3L3)
  squalene + reduced [NADPH--hemoprotein reductase] + O2 = (S)-2,3-epoxysqualene + oxidized [NADPH--hemoprotein reductase] + H2O + H(+) [RHEA:25282]
